Coenzyme A biosynthesis in Metallosphaera hakonensis JCM 8857 = DSM 7519

Class: Cofactor biosynthesis. Proteins placed by automatic annotation (unreviewed entries).

Sub-pathway: CoA from (R)-pantothenate
Step 3 of 5: phosphopantothenoylcysteine decarboxylase (EC 4.1.1.36); phosphopantothenate--cysteine ligase (CTP) (EC 6.3.2.5). Genes: coaBC (DFR87_06090, A0A2U9ITJ5)
  N-[(R)-4-phosphopantothenoyl]-L-cysteine + H(+) = (R)-4'-phosphopantetheine + CO2 [RHEA:16793]
  (R)-4'-phosphopantothenate + L-cysteine + CTP = N-[(R)-4-phosphopantothenoyl]-L-cysteine + CMP + diphosphate + H(+) [RHEA:19397]

Not placed at a step:
Member: 3-methyl-2-oxobutanoate hydroxymethyltransferase (EC 2.1.2.11). Genes: panB (DFR87_02805, A0A2U9IS12)
  (6R)-5,10-methylene-5,6,7,8-tetrahydrofolate + 3-methyl-2-oxobutanoate + H2O = 2-dehydropantoate + (6S)-5,6,7,8-tetrahydrofolate [RHEA:11824]
Member: 4-phosphopantoate--beta-alanine ligase (EC 6.3.2.36). Genes: DFR87_02800 (A0A2U9IS17)
  (R)-4-phosphopantoate + beta-alanine + ATP = (R)-4'-phosphopantothenate + AMP + diphosphate + H(+) [RHEA:27930]
Member: pantoate kinase (EC 2.7.1.169). Genes: DFR87_02795 (A0A2U9IS60)
  (R)-pantoate + ATP = (R)-4-phosphopantoate + ADP + H(+) [RHEA:28246]
Member: GTP-dependent dephospho-CoA kinase (EC 2.7.1.237). Genes: DFR87_07340 (A0A2U9IU05)
  3'-dephospho-CoA + GTP = GDP + CoA + H(+) [RHEA:61156]
